Lipoprotein biosynthesis (diacylglyceryl transfer) in Thioclava pacifica DSM 10166

Class: Protein modification. Proteins placed by automatic annotation (unreviewed entries).

Member: phosphatidylglycerol--prolipoprotein diacylglyceryl transferase (EC 2.5.1.145). Genes: lgt (TP2_08200, A0A074J5Z6)
  L-cysteinyl-[prolipoprotein] + a 1,2-diacyl-sn-glycero-3-phospho-(1'-sn-glycerol) = an S-1,2-diacyl-sn-glyceryl-L-cysteinyl-[prolipoprotein] + sn-glycerol 1-phosphate + H(+) [RHEA:56712]
